# Multi-process regulation > UPR (Unfolded Protein Response) signalling > S1P/S2P-bZIP17/28 pathway > transcription factor protease (S2P)

Organism: Aquilegia oxysepala
Source: MapMan bin assignment (PLAZA 5.0)

Genes assigned to this bin (2):
- Aqoxy1G01340
- Aqoxy4G01848

Identifier: 27.11.2.2
Parent bin: Multi-process regulation > UPR (Unfolded Protein Response) signalling > S1P/S2P-bZIP17/28 pathway
